Organism: Utricularia gibba
Source: MapMan bin assignment (PLAZA 5.0)

Genes assigned to this bin (6):
unitig_46.g18363 unitig_46.g18364 unitig_46.g18375 unitig_46.g18376 unitig_48.g30290 unitig_48.g30291

MapMan bin: Nucleotide metabolism > purines > ribonucleotide (RN) anabolism > bifunctional 5-aminoimidazole-4-carboxamide RN transformylase and IMP cyclohydrolase
Identifier: 6.1.1.9
Parent bin: Nucleotide metabolism > purines > ribonucleotide (RN) anabolism
